Organism: Thiolapillus brandeum. Proteins placed by automatic annotation (unreviewed entries).

Sub-pathway: D-glyceraldehyde 3-phosphate and glycerone phosphate from D-glucose
Step 2 of 4: glucose-6-phosphate isomerase (EC 5.3.1.9). Genes: pgi (TBH_C2272, A0A7U6GKB4)
  alpha-D-glucose 6-phosphate = beta-D-fructose 6-phosphate [RHEA:11816]
Step 3 of 4: diphosphate--fructose-6-phosphate 1-phosphotransferase (EC 2.7.1.90). Genes: pfkA (TBH_C0104, A0A7U6GG65)
  beta-D-fructose 6-phosphate + diphosphate = beta-D-fructose 1,6-bisphosphate + phosphate + H(+) [RHEA:13613]
Step 3 of 4: 6-phosphofructokinase (EC 2.7.1.11). Genes: pfkA (TBH_C2415, A0A7U6JIA3)
  beta-D-fructose 6-phosphate + ATP = beta-D-fructose 1,6-bisphosphate + ADP + H(+) [RHEA:16109]
Step 4 of 4: fructose-bisphosphate aldolase (EC 4.1.2.13). Genes: TBH_C2575 (A0A7U6GKS2), TBH_C1778 (A0A7U6JHP8)
  beta-D-fructose 1,6-bisphosphate = D-glyceraldehyde 3-phosphate + dihydroxyacetone phosphate [RHEA:14729]

Sub-pathway: D-glyceraldehyde 3-phosphate from glycerone phosphate
Step 1 of 1: triose-phosphate isomerase (EC 5.3.1.1). Genes: tpiA (TBH_C1212, A0A7U6JHT4)
  D-glyceraldehyde 3-phosphate = dihydroxyacetone phosphate [RHEA:18585]

Sub-pathway: pyruvate from D-glyceraldehyde 3-phosphate
Step 2 of 5: phosphoglycerate kinase (EC 2.7.2.3). Genes: pgk (TBH_C2577, A0A7U6GKY1)
  (2R)-3-phosphoglycerate + ATP = (2R)-3-phospho-glyceroyl phosphate + ADP [RHEA:14801]
Step 3 of 5: phosphoglycerate mutase (2,3-diphosphoglycerate-dependent) (EC 5.4.2.11); phosphoglycerate mutase (2,3-diphosphoglycerate-independent) (EC 5.4.2.12). Genes: gpmI (TBH_C0340, A0A7U6GGN0), gpmA (TBH_C1761, A0A7U6JID3)
  (2R)-2-phosphoglycerate = (2R)-3-phosphoglycerate [RHEA:15901]
Step 4 of 5: phosphopyruvate hydratase (EC 4.2.1.11). Genes: eno (TBH_C1657, A0A7U6JHK6)
  (2R)-2-phosphoglycerate = phosphoenolpyruvate + H2O [RHEA:10164]
Step 5 of 5: pyruvate kinase (EC 2.7.1.40). Genes: TBH_C2221 (A0A7U6GK81), TBH_C2576 (A0A7U6GKS3)
  pyruvate + ATP = phosphoenolpyruvate + ADP + H(+) [RHEA:18157]

Pathway: glycolysis (carbohydrate degradation) in Thiolapillus brandeum.
